Organism: Christensenella hongkongensis. Proteins placed by automatic annotation (unreviewed entries).

Member: cysteine desulfurase (EC 2.8.1.7). Genes: iscS (CHK_1428, A0A0M2NJA4)
  (sulfur carrier)-H + L-cysteine = (sulfur carrier)-SH + L-alanine [RHEA:43892]

Pathway: iron-sulfur cluster biosynthesis (cofactor biosynthesis) in Christensenella hongkongensis.
